AGORA2 Lactobacillus versmoldensis DSM 14857 KCTC 3814: Unassigned
Organism: Lactobacillus versmoldensis DSM 14857 KCTC 3814
3 reactions and 2 genes.
Reactions are grouped by the subsystem they have in other AGORA2 strains.

1. ATP:(R)-Glycerate 3-Phosphotransferase Ec:2.7.1.31 (r0339)
   ATP + D-glycerate -> 3-Phospho-D-glycerate + ADP + H+  (cytoplasm)
   Genes: FC27_RS03880

2. Isocitrate:NADP+ Oxidoreductase (Decarboxylating) Ec:1.1.1.42 (r0422)
   Isocitrate + NADP+ <-> oxalatosuccinate(3-) + H+ + NADPH  (cytoplasm)
   Genes: FC27_RS07515

3. Oxalosuccinate:NADP+ Oxidoreductase (Decarboxylating) Ec:1.1.1.42 (r0082)
   oxalatosuccinate(3-) + H+ -> 2-Oxoglutarate + CO2  (cytoplasm)
   Genes: FC27_RS07515

Genes: FC27_RS07515, FC27_RS03880